NXF2: predicted functional interactions
Reactome functional interaction network. Organism: Homo sapiens.

NXF2 has a predicted functional interaction (classifier score) with NXF1 (0.88), NXT2 (0.98), UPF1 (0.89), YTHDC1 (0.89).